Adenosylcobalamin biosynthesis in Natrinema ejinorense

Class: Cofactor biosynthesis. Proteins placed by automatic annotation (unreviewed entries).

Sub-pathway: cob(II)yrinate a,c-diamide from sirohydrochlorin (anaerobic route)
Step 10 of 10: cobyrinate a,c-diamide synthase (glutamine-hydrolyzing) (EC 6.3.5.11). Genes: cbiA (CP557_03045, A0A2A5QRX4)
  cob(II)yrinate + 2 L-glutamine + 2 ATP + 2 H2O = cob(II)yrinate a,c diamide + 2 L-glutamate + 2 ADP + 2 phosphate + 2 H(+) [RHEA:26289]

Sub-pathway: adenosylcobalamin from cob(II)yrinate a,c-diamide
Step 7 of 7: adenosylcobinamide-GDP ribazoletransferase (EC 2.7.8.26). Genes: cobS (CP557_10660, A0A2A5QVS1)
  alpha-ribazole + adenosylcob(III)inamide-GDP = adenosylcob(III)alamin + GMP + H(+) [RHEA:16049]
  alpha-ribazole 5'-phosphate + adenosylcob(III)inamide-GDP = adenosylcob(III)alamin 5'-phosphate + GMP + H(+) [RHEA:23560]

Not placed at a step:
Other members. Genes: CP557_08605 (A0A2A5QUQ2), CP557_08610 (A0A2A5QUQ6), cobJ (CP557_09060, A0A2A5QV01), CP557_09065 (A0A2A5QV10), cobD (CP557_10665, A0A2A5QVZ0), cobQ (CP557_11210, A0A2A5QW14)
